# RNA biosynthesis > RNA polymerase II-dependent transcription > transcription initiation > TFIIe basal transcription factor heterodimer

Organism: Physcomitrium patens
Source: MapMan bin assignment (MapMan store resource 542)

RNA biosynthesis > RNA polymerase II-dependent transcription > transcription initiation > TFIIe basal transcription factor heterodimer > subunit alpha (1):
- pp3c27_3010v3.1

RNA biosynthesis > RNA polymerase II-dependent transcription > transcription initiation > TFIIe basal transcription factor heterodimer > subunit beta (1):
- pp3c12_26130v3.1

Identifier: 15.3.3.3
Parent bin: RNA biosynthesis > RNA polymerase II-dependent transcription > transcription initiation
Child terms with annotated genes: RNA biosynthesis > RNA polymerase II-dependent transcription > transcription initiation > TFIIe basal transcription factor heterodimer > subunit alpha (1); RNA biosynthesis > RNA polymerase II-dependent transcription > transcription initiation > TFIIe basal transcription factor heterodimer > subunit beta (1)
